Adenosylcobalamin biosynthesis in Geodermatophilus saharensis

Class: Cofactor biosynthesis. Proteins placed by automatic annotation (unreviewed entries).

Sub-pathway: cob(II)yrinate a,c-diamide from precorrin-2 (aerobic route)
Step 9 of 10: hydrogenobyrinic acid a,c-diamide synthase (glutamine-hydrolyzing) (EC 6.3.5.9). Genes: cobB (SAMN04488107_4339, A0A239IL01)
  hydrogenobyrinate + 2 L-glutamine + 2 ATP + 2 H2O = hydrogenobyrinate a,c-diamide + 2 L-glutamate + 2 ADP + 2 phosphate + 2 H(+) [RHEA:12544]

Sub-pathway: cob(II)yrinate a,c-diamide from sirohydrochlorin (anaerobic route)
Step 6 of 10: cobalt-precorrin-5B (C(1))-methyltransferase (EC 2.1.1.195). Genes: cbiD (SAMN04488107_4318, A0A239IH30)
  Co-precorrin-5B + S-adenosyl-L-methionine = Co-precorrin-6A + S-adenosyl-L-homocysteine [RHEA:26285]

Sub-pathway: adenosylcobalamin from cob(II)yrinate a,c-diamide
Step 2 of 7: corrinoid adenosyltransferase (EC 2.5.1.17). Genes: SAMN04488107_0655 (A0A239A959)
  2 cob(II)yrinate a,c diamide + reduced [electron-transfer flavoprotein] + 2 ATP = 2 adenosylcob(III)yrinate a,c-diamide + 2 triphosphate + oxidized [electron-transfer flavoprotein] + 3 H(+) [RHEA:11528]
  2 cob(II)alamin + reduced [electron-transfer flavoprotein] + 2 ATP = 2 adenosylcob(III)alamin + 2 triphosphate + oxidized [electron-transfer flavoprotein] + 3 H(+) [RHEA:28671]
Step 5 of 7: adenosylcobinamide-phosphate guanylyltransferase (EC 2.7.7.62); adenosylcobinamide kinase (EC 2.7.1.156). Genes: SAMN04488107_3614 (A0A239H004)
  adenosylcob(III)inamide phosphate + GTP + H(+) = adenosylcob(III)inamide-GDP + diphosphate [RHEA:22712]
  adenosylcob(III)inamide + GTP = adenosylcob(III)inamide phosphate + GDP + H(+) [RHEA:15765]
  adenosylcob(III)inamide + ATP = adenosylcob(III)inamide phosphate + ADP + H(+) [RHEA:15769]
Step 7 of 7: adenosylcobinamide-GDP ribazoletransferase (EC 2.7.8.26). Genes: cobS (SAMN04488107_3615, A0A239GWQ5)
  alpha-ribazole + adenosylcob(III)inamide-GDP = adenosylcob(III)alamin + GMP + H(+) [RHEA:16049]
  alpha-ribazole 5'-phosphate + adenosylcob(III)inamide-GDP = adenosylcob(III)alamin 5'-phosphate + GMP + H(+) [RHEA:23560]

Not placed at a step:
Other members. Genes: SAMN04488107_4308 (A0A239IFG1), SAMN04488107_4309 (A0A239IFW8), SAMN04488107_4317 (A0A239IG06), SAMN04488107_4320 (A0A239IGQ2), cobD (SAMN04488107_4322, A0A239IHC1), cbiM (SAMN04488107_4340, A0A239IHW5), SAMN04488107_4319 (A0A239IJH9), cobQ (SAMN04488107_4327, A0A239IK44), cbiN (SAMN04488107_4341, A0A239IL62)
